Organism: Nelumbo nucifera. Proteins placed by automatic annotation (unreviewed entries).

Member: cellulose synthase (UDP-forming) (EC 2.4.1.12). Genes: LOC104585907 (A0A1U7YMZ6), LOC104586222 (A0A1U7Z4I2), LOC104592390 (A0A1U7ZF64), LOC104595356 (A0A1U7ZM88), LOC104596339 (A0A1U7ZNN8), LOC104597394 (A0A1U8A5T3), LOC104600956 (A0A1U8A7A3), LOC104599927 (A0A1U8AF53), LOC104603854 (A0A1U8AFJ4), LOC104603242 (A0A1U8ARW7), LOC104606920 (A0A1U8AS93), LOC104606922 (A0A1U8AS98), LOC104609138 (A0A1U8AZG9), LOC104610132 (A0A1U8B2H0), LOC104613001 (A0A1U8BCA8), HUJ06_020796 (A0A822XI13), HUJ06_023982 (A0A822XTV2), HUJ06_031192 (A0A822Y6V6), HUJ06_011565 (A0A822YEX2), HUJ06_031236 (A0A822YK81), HUJ06_014403 (A0A822Z641), HUJ06_016242 (A0A822ZEP9), HUJ06_003565 (A0A822ZPB3), HUJ06_016348 (A0A822ZS82), HUJ06_016346 (A0A822ZSW7)
  [(1->4)-beta-D-glucosyl](n) + UDP-alpha-D-glucose = [(1->4)-beta-D-glucosyl](n+1) + UDP + H(+) [RHEA:19929]

Pathway: plant cellulose biosynthesis (glycan metabolism) in Nelumbo nucifera.
